Organism: Marchantia polymorpha
Source: MapMan bin assignment (MapMan store resource 538)

Genes assigned to this bin (1):
- mapoly0022s0121

MapMan bin: Protein translocation > nucleus > nuclear pore complex (NPC) > cytoplasmic filaments > nucleoporin (NUP214)
Identifier: 23.5.1.7.1
Parent bin: Protein translocation > nucleus > nuclear pore complex (NPC) > cytoplasmic filaments
